Clusters of the STRING functional association network
Organism: Martinezella rhizogenes

Sulfur amino acid metabolic process, and tRNA synthetases class I (C) catalytic domain: metH, MetF, AQS61554.1, AQS61692.1, cysE, AQS62079.1, cysS, metZ, AQS62804.1, cysK, AQS63980.1, AQS64244.1, AQS65323.1
Methylenetetrahydrofolate reductase, and Selenocompound metabolism: metH, MetF, AQS61554.1, AQS62804.1, AQS64244.1, AQS65323.1
Cobalamin biosynthesis, and Phosphoglycerate mutase family: AQS61377.1, AQS63142.1, cobT, BluB, AQS61824.1, cobA, hemB, AQS62478.1, CobA, AQS64660.1
Cobalamin biosynthesis, and cob(I)yrinic acid a,c-diamide adenosyltransferase activity: AQS63142.1, cobT, BluB, AQS61824.1, AQS64660.1
Mixed, incl. Nitrotoluene degradation, and NlpA lipoprotein: AQS60850.1, AQS61198.1, AQS63700.1, AQS63701.1, AQS65206.1, AQS63702.1, AQS63703.1
Mixed, incl. Adenosine to inosine editing, and Riboflavin synthase-like beta-barrel: AQS61901.1, AQS61902.1, AQS61904.1, AQS63205.1, AQS61906.1
Mixed, incl. Glutathione metabolism, and Cellular oxidant detoxification: AQS60946.1, AQS60996.1, AQS61186.1, AQS63119.1, trxB, AQS61201.1, AQS61459.1, grxD, AQS61476.1, AQS61478.1, AQS61491.1, AQS61493.1, AQS61494.1, AQS61495.1, AQS63152.1, AQS61518.1, AQS61519.1, AQS61520.1, AQS61521.1, AQS63154.1, AQS61525.1, AQS61592.1, gor, AQS61877.1, AQS61880.1, AQS61934.1, AQS62152.1, AQS63242.1, AQS62273.1, MsrB, AQS62411.1, AQS62412.1, AQS62457.1, AQS62568.1, gshB, AQS62867.1, AQS63363.1, AQS62921.1, AQS62938.1, MsrA, AQS63487.1, AQS64040.1, AQS64041.1, AQS64042.1, TrxA, AQS65320.1, GloB, AQS64642.1, AQS64654.1, AQS64712.1, grxC, AQS64725.1, AQS64726.1, AQS64727.1, AQS64969.1, AQS64970.1
Mixed, incl. Glutathione metabolism, and Cellular oxidant detoxification: AQS60996.1, AQS63119.1, trxB, AQS61201.1, AQS61459.1, grxD, AQS61476.1, AQS61478.1, AQS61491.1, AQS61493.1, AQS61494.1, AQS61495.1, AQS63154.1, AQS61525.1, AQS61592.1, gor, AQS61877.1, AQS61880.1, AQS61934.1, AQS62152.1, AQS63242.1, AQS62273.1, MsrB, AQS62411.1, AQS62412.1, AQS62457.1, AQS62568.1, gshB, AQS62867.1, AQS63363.1, AQS62921.1, AQS62938.1, MsrA, AQS63487.1, AQS64040.1, AQS64041.1, AQS64042.1, TrxA, AQS64642.1, AQS64654.1, AQS64712.1, grxC, AQS64725.1, AQS64726.1, AQS64727.1, AQS64969.1, AQS64970.1
Mixed, incl. Glutathione metabolism, and Oxidoreductase activity, acting on a sulfur group of donors: AQS60996.1, AQS63119.1, trxB, AQS61201.1, AQS61459.1, grxD, AQS61476.1, AQS61478.1, AQS63154.1, AQS61525.1, gor, AQS61877.1, AQS61880.1, AQS61934.1, AQS62152.1, AQS63242.1, AQS62273.1, MsrB, AQS62411.1, AQS62412.1, AQS62457.1, AQS62568.1, gshB, AQS62867.1, AQS63363.1, AQS62921.1, AQS62938.1, MsrA, AQS63487.1, AQS64040.1, AQS64041.1, AQS64042.1, TrxA, AQS64642.1, AQS64654.1, AQS64712.1, grxC, AQS64725.1, AQS64726.1, AQS64727.1, AQS64969.1, AQS64970.1
Glutathione metabolism, and Cellular oxidant detoxification: AQS60996.1, AQS63119.1, trxB, AQS61201.1, AQS61459.1, AQS63154.1, AQS61525.1, gor, AQS61877.1, AQS61880.1, AQS61934.1, AQS62152.1, AQS63242.1, AQS62273.1, MsrB, AQS62411.1, AQS62412.1, AQS62457.1, AQS62568.1, gshB, AQS62867.1, AQS63363.1, AQS62921.1, AQS62938.1, MsrA, AQS63487.1, AQS64040.1, AQS64041.1, AQS64042.1, TrxA, AQS64642.1, AQS64654.1, AQS64712.1
Glutathione metabolism: AQS61459.1, gor, AQS61877.1, AQS61934.1, AQS62152.1, AQS63242.1, AQS62273.1, AQS62411.1, AQS62412.1, AQS62457.1, AQS62568.1, gshB, AQS62867.1, AQS62938.1, AQS63487.1, TrxA, AQS64642.1, AQS64712.1
Glutathione S-transferase, N-terminal domain, and Glutathione S-transferase, N-terminal domain: AQS61459.1, AQS61877.1, AQS61934.1, AQS62152.1, AQS62411.1, AQS62412.1, AQS62457.1, AQS62867.1, AQS64642.1, AQS64712.1
Glutathione S-transferase, N-terminal domain, and Glutathione S-transferase, N-terminal domain: AQS61459.1, AQS61877.1, AQS61934.1, AQS62411.1, AQS62412.1
Glutathione biosynthetic process, and Cytosol aminopeptidase family, catalytic domain: AQS63242.1, AQS62273.1, AQS62568.1, gshB, AQS62938.1, AQS63487.1
Mixed, incl. Cellular oxidant detoxification, and Oxidoreductase activity, acting on a sulfur group of donors, disulfide as acceptor: AQS60996.1, AQS63119.1, trxB, AQS61201.1, AQS63154.1, AQS61525.1, AQS61880.1, MsrB, AQS63363.1, AQS62921.1, MsrA, AQS64654.1
Oxidoreductase activity, acting on a sulfur group of donors, disulfide as acceptor, and AhpC/TSA family: AQS60996.1, AQS61880.1, MsrB, MsrA, AQS64654.1
Mixed, incl. Glutaredoxin, and Glutathione S-transferase, C-terminal domain: grxD, AQS61476.1, AQS61478.1, AQS64969.1, AQS64970.1
Mixed, incl. Ribosomal RNA adenine dimethylase, and Peptidase family M23: AQS61491.1, AQS61493.1, AQS61494.1, AQS61495.1, AQS61592.1
Lactoylglutathione lyase activity, and Hydroxyacylglutathione hydrolase activity: AQS60946.1, AQS61186.1, AQS61519.1, AQS65320.1, GloB
Mixed, incl. Valine, leucine and isoleucine degradation, and Acyl-CoA dehydrogenase, middle domain: AQS62007.1, B0909_08410, AQS62500.1, AQS62501.1, AQS62720.1, AQS62721.1, AQS62722.1, AQS62840.1, MmsA, AQS65216.1, MmsB, AQS64351.1, AQS64353.1, AQS64354.1, AQS64355.1, AQS64356.1, AQS64656.1, AQS64657.1, AQS64658.1, AQS64664.1, AQS64665.1, AQS64666.1, AQS64667.1, AQS64668.1, AQS64669.1, AQS64670.1, AQS64671.1, Mce, AQS65334.1, PanB, AQS64747.1, AQS64748.1, AQS64749.1, AQS64750.1, AQS64751.1, AQS64752.1, AQS64753.1, AQS64754.1, AQS64755.1, AQS64909.1
Mixed, incl. Valine, leucine and isoleucine degradation, and Acyl-CoA dehydrogenase, middle domain: AQS62007.1, B0909_08410, AQS62500.1, AQS62501.1, AQS62720.1, AQS62721.1, AQS62722.1, AQS62840.1, MmsA, AQS65216.1, MmsB, AQS64351.1, AQS64353.1, AQS64354.1, AQS64355.1, AQS64356.1, AQS64656.1, AQS64657.1, AQS64658.1, AQS65334.1, PanB, AQS64747.1, AQS64748.1, AQS64749.1, AQS64750.1, AQS64751.1, AQS64752.1, AQS64753.1, AQS64754.1, AQS64755.1, AQS64909.1
Valine, leucine and isoleucine degradation, and Acyl-CoA dehydrogenase, middle domain: AQS62007.1, B0909_08410, AQS62500.1, AQS62501.1, AQS62720.1, AQS62721.1, AQS62722.1, AQS62840.1, AQS65216.1, AQS64656.1, AQS64657.1, AQS64658.1, PanB, AQS64747.1, AQS64748.1, AQS64749.1, AQS64750.1, AQS64751.1, AQS64752.1, AQS64753.1, AQS64754.1, AQS64755.1
Fatty acid degradation, and Acetyl-CoA dehydrogenase C-terminal like: B0909_08410, AQS62500.1, AQS62501.1, AQS62720.1, AQS62721.1, AQS62722.1, AQS62840.1, AQS65216.1, AQS64656.1, AQS64657.1, AQS64658.1, AQS64754.1, AQS64755.1
C-acyltransferase activity, and Lipid oxidation: AQS62501.1, AQS62720.1, AQS62721.1, AQS64754.1, AQS64755.1
Mixed, incl. Carboxyl transferase domain, and Ketone body metabolic process: AQS64748.1, AQS64749.1, AQS64750.1, AQS64751.1, AQS64752.1
Mixed, incl. 3-Oxoacyl-[acyl-carrier-protein (ACP)] synthase III, and Fatty acid ligase activity: AQS64351.1, AQS64353.1, AQS64354.1, AQS64355.1, AQS64356.1
Propanoate metabolism, and Pentosyltransferase activity: AQS64665.1, AQS64667.1, AQS64668.1, AQS64669.1, AQS64670.1, AQS64671.1, Mce
Fatty acid biosynthesis, and Histone-like DNA-binding protein: AQS61679.1, AQS61680.1, AQS61681.1, AQS61987.1, accC, AQS62040.1, ihfA, fabH, fabF, acpP, fabG, fabD, AQS62269.1, fabI, AQS62771.1, ihfB, fabA, AQS62984.1, fabI-2, AQS64152.1, AQS64277.1, AQS65277.1, AQS64352.1, AQS64383.1, AccC, AccB, accA, AQS65057.1
Fatty acid biosynthesis: AQS61679.1, AQS61680.1, AQS61681.1, AQS61987.1, accC, fabH, fabF, fabG, fabD, AQS62269.1, fabI, AQS62771.1, fabA, AQS62984.1, fabI-2, AQS64152.1, AQS64277.1, AQS64352.1, AQS64383.1, AccC, AccB, accA
Fatty acid synthase activity, and Biotin metabolism: AQS61679.1, AQS61680.1, AQS61681.1, fabH, fabF, fabG, fabD, AQS62269.1, fabI, fabA, AQS62984.1, fabI-2, AQS64152.1, AQS64352.1
3-oxoacyl-[acyl-carrier-protein] synthase activity, and S-acyltransferase activity: AQS61680.1, AQS61681.1, fabH, fabF, fabG, fabD, AQS64152.1
Fatty acid synthase activity: AQS61679.1, fabI, fabA, AQS62984.1, fabI-2
acetyl-CoA carboxylase complex: AQS64277.1, AQS64383.1, AccC, AccB, accA
Histone-like DNA-binding protein, and Phosphopantetheine binding: AQS62040.1, ihfA, acpP, ihfB, AQS65277.1
Mixed, incl. Negative regulation of hydrolase activity, and Zinc-binding dehydrogenase: AQS60923.1, AQS61287.1, AQS63283.1, AQS63009.1, AQS63402.1, AQS63403.1, AQS65171.1, AQS63404.1, AQS63405.1, AQS64095.1, AQS64096.1, AQS64097.1
Mixed, incl. Zinc-binding dehydrogenase, and MaoC like domain: AQS61287.1, AQS63283.1, AQS63405.1, AQS64095.1, AQS64096.1, AQS64097.1
Mixed, incl. Negative regulation of hydrolase activity, and Helix-turn-helix domain: AQS60923.1, AQS63009.1, AQS63402.1, AQS63403.1, AQS65171.1, AQS63404.1
Biotin metabolic process, and Methyltransferase type 11: AQS62776.1, AQS63347.1, AQS63451.1, AQS64153.1, BioD, AQS64155.1, BioB, AQS64157.1, AQS64158.1, AQS64159.1
Biotin metabolic process: AQS63451.1, AQS64153.1, BioD, AQS64155.1, BioB
Benzoate degradation, and Helix_turn_helix multiple antibiotic resistance protein: AQS60880.1, AQS63069.1, AQS60881.1, AQS60882.1, AQS60883.1, AQS60884.1, AQS60885.1, AQS60886.1, AQS61051.1, AQS61052.1, AQS63102.1, AQS62186.1, AQS63316.1, AQS63022.1, pcaF, AQS63647.1, AQS63648.1, AQS63649.1, pobA, PcaQ, PcaD, PcaC, pcaH, PcaG, AQS63657.1
